Pathway: Galactose metabolism - Tardibacter chloracetimidivorans
KEGG pathway sphj00052
Organism: Tardibacter chloracetimidivorans (Prokaryotes > Bacteria > Alphaproteobacteria > Tardibacter)
Genes are placed on KEGG's reference pathway by orthology. The organism may not use every step.
Class: Metabolism > Carbohydrate metabolism

## Reactions
* UDP-alpha-D-galactose <=> UDP-glucose. UDP-glucose <=> UDP-alpha-D-galactose (R00291, EC 5.1.3.2). Catalysed by UDP-glucose 4-epimerase: BSL82_16150, BSL82_03205.
* Galactitol => D-Tagatose. Galactitol + NAD+ <=> D-Tagatose + NADH + H+ (R02928, EC 1.1.1.16). Catalysed by galactitol 2-dehydrogenase / sorbitol dehydrogenase: BSL82_08735, BSL82_04710.
* D-Tagatose 6-phosphate <=> D-Tagatose 1,6-bisphosphate. D-Tagatose 6-phosphate + ATP <=> D-Tagatose 1,6-bisphosphate + ADP (R03236, EC 2.7.1.11). Catalysed by ATP-dependent phosphofructokinase / diphosphate-dependent phosphofructokinase: BSL82_14980.
* alpha-D-Glucose <=> alpha-D-Glucose 6-phosphate. ATP + alpha-D-Glucose <=> ADP + alpha-D-Glucose 6-phosphate (R01786, EC 2.7.1.2). Catalysed by glucokinase: BSL82_09305.
* Sucrose => D-Glucose + D-Fructose. Sucrose + H2O <=> D-Fructose + D-Glucose (R00801, EC 3.2.1.20). Catalysed by alpha-glucosidase: BSL82_06170.
* D-Glucose 1-phosphate <=> UDP-glucose. UTP + D-Glucose 1-phosphate <=> Diphosphate + UDP-glucose (R00289, EC 2.7.7.9). Catalysed by UTP--glucose-1-phosphate uridylyltransferase: BSL82_12450.
